# DNA damage response > DNA-protein crosslink (DPC) repair > tyrosyl-DNA phosphodiesterase (TDP1)

Organism: Zoysia japonica ssp. nagirizaki
Source: MapMan bin assignment (PLAZA 5.0)

Genes assigned to this bin (2):
- Zjn_sc00001.1.g08090.1.sm.mkhc
- Zjn_sc00724.1.g00010.1.sm.mkhc

Identifier: 14.10.1
Parent bin: DNA damage response > DNA-protein crosslink (DPC) repair
